A KEGG organism pathway
Organism: Lactobacillus kefiranofaciens subsp. kefiranofaciens (Prokaryotes > Bacteria > Bacilli > Lactobacillus)
Derived from the reference map by orthology, which does not show that the pathway is active here.

[Reactions]
- L-Aspartate => 4-Phospho-L-aspartate. ATP + L-Aspartate <=> ADP + 4-Phospho-L-aspartate (R00480, EC 2.7.2.4). Catalysed by aspartate kinase: lysC2 (WANG_0471), WANG_0798.
- Pyruvate + L-Aspartate 4-semialdehyde => (2S,4S)-4-Hydroxy-2,3,4,5-tetrahydrodipicolinate. L-Aspartate 4-semialdehyde + Pyruvate <=> (2S,4S)-4-Hydroxy-2,3,4,5-tetrahydrodipicolinate + H2O (R10147, EC 4.3.3.7). Catalysed by 4-hydroxy-tetrahydrodipicolinate synthase: WANG_0794.
- (2S,4S)-4-Hydroxy-2,3,4,5-tetrahydrodipicolinate => 2,3,4,5-Tetrahydrodipicolinate. 2,3,4,5-Tetrahydrodipicolinate + NAD+ + H2O <=> (2S,4S)-4-Hydroxy-2,3,4,5-tetrahydrodipicolinate + NADH + H+ (R04198, EC 1.17.1.8). Catalysed by 4-hydroxy-tetrahydrodipicolinate reductase: WANG_0793.
- (2S,4S)-4-Hydroxy-2,3,4,5-tetrahydrodipicolinate => 2,3,4,5-Tetrahydrodipicolinate. 2,3,4,5-Tetrahydrodipicolinate + NADP+ + H2O <=> (2S,4S)-4-Hydroxy-2,3,4,5-tetrahydrodipicolinate + NADPH + H+ (R04199, EC 1.17.1.8). Catalysed by 4-hydroxy-tetrahydrodipicolinate reductase: WANG_0793.
- (S)-4-Hydroxymandelate => 4-Hydroxyphenylglyoxylate. (S)-4-Hydroxymandelate + Oxygen <=> 4-Hydroxyphenylglyoxylate + Hydrogen peroxide (R06633, EC 1.1.3.46). Catalysed by 4-hydroxymandelate oxidase: WANG_0215.

[Other genes on the map]
- WANG_0791: Aspartate-semialdehyde dehydrogenase [K00133; EC 1.2.1.11]

Name of this pathway: Monobactam biosynthesis - Lactobacillus kefiranofaciens subsp. kefiranofaciens
KEGG pathway lke00261
Class: Metabolism > Biosynthesis of other secondary metabolites
